L-asparagine biosynthesis in Amphilophus citrinellus

Class: Amino-acid biosynthesis. Proteins placed by automatic annotation (unreviewed entries).

Sub-pathway: L-asparagine from L-aspartate (L-Gln route)
Step 1 of 1: asparagine synthase (glutamine-hydrolyzing) (EC 6.3.5.4). Genes: ENSACIG00000002602.1 (A0A3Q0QZF7)
  L-aspartate + L-glutamine + ATP + H2O = L-asparagine + L-glutamate + AMP + diphosphate + H(+) [RHEA:12228]
